# Cellular respiration > oxidative phosphorylation > cytochrome c oxidase complex > core components > component COX1

Organism: Schrenkiella parvula
Source: MapMan bin assignment (PLAZA 5.0)

Genes assigned to this bin (1):
- Sp3g25790

Identifier: 2.4.5.1.1
Parent bin: Cellular respiration > oxidative phosphorylation > cytochrome c oxidase complex > core components
